Pathway: Lysine biosynthesis - Staphylothermus hellenicus
KEGG pathway shc00300
Organism: Staphylothermus hellenicus (Prokaryotes > Archaea > Thermoproteota > Staphylothermus)
Derived from the reference map by orthology, which does not show that the pathway is active here.
Class: Metabolism > Amino acid metabolism

## Reactions
- 2-Oxoadipate <=> L-2-Aminoadipate. L-2-Aminoadipate + 2-Oxoglutarate <=> 2-Oxoadipate + L-Glutamate (R01939, EC 2.6.1.39). Catalysed by 2-aminoadipate transaminase: Shell_1108.
- N-Succinyl-LL-2,6-diaminoheptanedioate => LL-2,6-Diaminoheptanedioate. N-Succinyl-LL-2,6-diaminoheptanedioate + H2O <=> Succinate + LL-2,6-Diaminoheptanedioate (R02734, EC 3.5.1.18). Catalysed by succinyl-diaminopimelate desuccinylase: Shell_0678.
